AGORA2 Enterobacter cloacae ERR2221156: Purine synthesis
Organism: Enterobacter cloacae ERR2221156
13 reactions and 12 genes.

- N6-(1,2-Dicarboxyethyl)-AMP <-> AMP + Fumarate in the cytosol. adenylsuccinate lyase (EC 4.3.2.2), encoded by ERR2221156.contigs.RAST.CDS.739. Rhea 16856; KEGG R01083; MetaNetX MNXR95493.
- (S)-2-[5-Amino-1-(5-phospho-D-ribosyl)imidazole-4-carboxamido]succinate <-> 5-Amino-1-(5-Phospho-D-ribosyl)imidazole-4-carboxamide + Fumarate in the cytosol. adenylosuccinate lyase (EC 4.3.2.2), encoded by ERR2221156.contigs.RAST.CDS.739. MetaNetX MNXR95494.
- 10-Formyltetrahydrofolate + 5-Amino-1-(5-Phospho-D-ribosyl)imidazole-4-carboxamide <-> 5-Formamido-1-(5-phospho-D-ribosyl)imidazole-4-carboxamide + 5,6,7,8-Tetrahydrofolate in the cytosol. Phosphoribosylaminoimidazolecarboxamide Formyltransferase (EC 2.1.2.3), encoded by ERR2221156.contigs.RAST.CDS.265 and ERR2221156.contigs.RAST.CDS.265. Rhea 22195; KEGG R04560; MetaNetX MNXR95639.
- H2O + IMP <-> 5-Formamido-1-(5-phospho-D-ribosyl)imidazole-4-carboxamide in the cytosol. IMP Cyclohydrolase (EC 2.1.2.3, 3.5.4.10), encoded by ERR2221156.contigs.RAST.CDS.265 and ERR2221156.contigs.RAST.CDS.265. Rhea 18448; KEGG R01127; MetaNetX MNXR100783.
- L-glutamine + H2O + 5-Phospho-alpha-D-ribose 1-diphosphate -> L-glutamate + Diphosphate + 5-Phospho-beta-D-ribosylamine in the cytosol. Glutamine Phosphoribosyldiphosphate Amidotransferase (EC 2.4.2.14), encoded by ERR2221156.contigs.RAST.CDS.2598. Rhea 14908; KEGG R01072; MetaNetX MNXR100287.
- ATP + Glycine + 5-Phospho-beta-D-ribosylamine -> ADP + N1-(5-Phospho-D-ribosyl)glycinamide + H+ + phosphate in the cytosol. phosphoribosylglycinamide synthetase (EC 6.3.4.13), encoded by ERR2221156.contigs.RAST.CDS.264. MetaNetX MNXR69784.
- 10-Formyltetrahydrofolate + N1-(5-Phospho-D-ribosyl)glycinamide -> N2-Formyl-N1-(5-phospho-D-ribosyl)glycinamide + H+ + 5,6,7,8-Tetrahydrofolate in the cytosol. phosphoribosylglycinamide formyltransferase, irreversible (EC 2.1.2.2), encoded by ERR2221156.contigs.RAST.CDS.2777. MetaNetX MNXR2551.
- ATP + N2-Formyl-N1-(5-phospho-D-ribosyl)glycinamide + L-glutamine + H2O -> ADP + 2-(Formamido)-N1-(5-phospho-D-ribosyl)acetamidine + L-glutamate + H+ + phosphate in the cytosol. Phosphoribosylformylglycinamidine Synthase (EC 6.3.5.3), encoded by unknown gene and ERR2221156.contigs.RAST.CDS.2853 and ERR2221156.contigs.RAST.CDS.2853. MetaNetX MNXR103165.
- ATP + 2-(Formamido)-N1-(5-phospho-D-ribosyl)acetamidine -> ADP + 5-amino-1-(5-phospho-D-ribosyl)imidazole + 2 H+ + phosphate in the cytosol. phosphoribosylaminoimidazole synthase (EC 6.3.3.1), encoded by ERR2221156.contigs.RAST.CDS.2776. MetaNetX MNXR103157.
- 5-amino-1-(5-phospho-D-ribosyl)imidazole + ATP + Bicarbonate -> 5-amino-1-(5-phospho-D-ribosyl)imidazole-4-carboxylate + ADP + H+ + phosphate in the cytosol. Phosphoribosylaminoimidazole carboxylase (EC 4.1.1.21), encoded by ERR2221156.contigs.RAST.CDS.2991 and ERR2221156.contigs.RAST.CDS.2990. MetaNetX MNXR79878.
- 5-amino-1-(5-phospho-D-ribosyl)imidazole-4-carboxylate + L-aspartate + ATP -> (S)-2-[5-Amino-1-(5-phospho-D-ribosyl)imidazole-4-carboxamido]succinate + ADP + H+ + phosphate in the cytosol. phosphoribosylaminoimidazolesuccinocarboxamide synthase (EC 6.3.2.6), encoded by ERR2221156.contigs.RAST.CDS.2759. MetaNetX MNXR103158.
- ATP + Formate + N1-(5-Phospho-D-ribosyl)glycinamide -> ADP + N2-Formyl-N1-(5-phospho-D-ribosyl)glycinamide + H+ + phosphate in the cytosol. GAR transformylase-T (EC 2.1.2.-), encoded by ERR2221156.contigs.RAST.CDS.4230. MetaNetX MNXR2552.
- ATP + Inosine -> ADP + H+ + IMP in the cytosol. Insosine Kinase (EC 2.7.1.73), encoded by ERR2221156.contigs.RAST.CDS.3011. Rhea 21143; KEGG R01131; MetaNetX MNXR100845.

Genes: ERR2221156.contigs.RAST.CDS.739, ERR2221156.contigs.RAST.CDS.265, ERR2221156.contigs.RAST.CDS.2991, ERR2221156.contigs.RAST.CDS.2990, ERR2221156.contigs.RAST.CDS.2777, ERR2221156.contigs.RAST.CDS.4230, ERR2221156.contigs.RAST.CDS.2598, ERR2221156.contigs.RAST.CDS.3011, ERR2221156.contigs.RAST.CDS.264, ERR2221156.contigs.RAST.CDS.2776, ERR2221156.contigs.RAST.CDS.2759, ERR2221156.contigs.RAST.CDS.2853